A KEGG organism pathway
Organism: Shewanella benthica (Prokaryotes > Bacteria > other Gammaproteobacteria > Shewanella)
Projected from a reference pathway through KEGG orthologs, so not all of it need apply to this organism.

Reactions
  3-Hydroxy-3-(4-methylpent-3-en-1-yl)glutaryl-CoA => 7-Methyl-3-oxo-6-octenoyl-CoA. 3-Hydroxy-3-(4-methylpent-3-en-1-yl)glutaryl-CoA <=> 7-Methyl-3-oxo-6-octenoyl-CoA + Acetate (R08090, EC 4.1.3.4). Catalysed by hydroxymethylglutaryl-CoA lyase: liuE (SHEWBE_1975).
  7-Methyl-3-oxo-6-octenoyl-CoA => 5-Methylhex-4-enoyl-CoA. 7-Methyl-3-oxo-6-octenoyl-CoA + CoA <=> 5-Methylhex-4-enoyl-CoA + Acetyl-CoA (R08091, EC 2.3.1.16). Catalysed by acetyl-CoA acyltransferase: yfcY (SHEWBE_2208), fadA (SHEWBE_0596).
  (2E)-5-Methylhexa-2,4-dienoyl-CoA => 3-Hydroxy-5-methylhex-4-enoyl-CoA. (2E)-5-Methylhexa-2,4-dienoyl-CoA + H2O <=> 3-Hydroxy-5-methylhex-4-enoyl-CoA (R08093, EC 4.2.1.17). Catalysed by 3-hydroxyacyl-CoA dehydrogenase / enoyl-CoA hydratase / 3-hydroxybutyryl-CoA epimerase: yfcX (SHEWBE_2209); 3-hydroxyacyl-CoA dehydrogenase / enoyl-CoA hydratase / 3-hydroxybutyryl-CoA epimerase / enoyl-CoA isomerase: fadB (SHEWBE_0597).
  3-Hydroxy-5-methylhex-4-enoyl-CoA => 5-Methyl-3-oxo-4-hexenoyl-CoA. 3-Hydroxy-5-methylhex-4-enoyl-CoA + NAD+ <=> 5-Methyl-3-oxo-4-hexenoyl-CoA + NADH + H+ (R08094, EC 1.1.1.35). Catalysed by 3-hydroxyacyl-CoA dehydrogenase / enoyl-CoA hydratase / 3-hydroxybutyryl-CoA epimerase: yfcX; 3-hydroxyacyl-CoA dehydrogenase / enoyl-CoA hydratase / 3-hydroxybutyryl-CoA epimerase / enoyl-CoA isomerase: fadB.
  5-Methyl-3-oxo-4-hexenoyl-CoA => 3-Methylcrotonyl-CoA. 5-Methyl-3-oxo-4-hexenoyl-CoA + CoA <=> 3-Methylcrotonyl-CoA + Acetyl-CoA (R08095, EC 2.3.1.16). Catalysed by acetyl-CoA acyltransferase: yfcY, fadA.
  cis-2-Methyl-5-isopropylhexa-2,5-dienoyl-CoA => 3-Hydroxy-2,6-dimethyl-5-methylene-heptanoyl-CoA. cis-2-Methyl-5-isopropylhexa-2,5-dienoyl-CoA + H2O <=> 3-Hydroxy-2,6-dimethyl-5-methylene-heptanoyl-CoA (R06411, EC 4.2.1.17). Catalysed by 3-hydroxyacyl-CoA dehydrogenase / enoyl-CoA hydratase / 3-hydroxybutyryl-CoA epimerase: yfcX; 3-hydroxyacyl-CoA dehydrogenase / enoyl-CoA hydratase / 3-hydroxybutyryl-CoA epimerase / enoyl-CoA isomerase: fadB.
  trans-2-Methyl-5-isopropylhexa-2,5-dienoyl-CoA => 3-Hydroxy-2,6-dimethyl-5-methylene-heptanoyl-CoA. trans-2-Methyl-5-isopropylhexa-2,5-dienoyl-CoA + H2O <=> 3-Hydroxy-2,6-dimethyl-5-methylene-heptanoyl-CoA (R06412, EC 4.2.1.17). Catalysed by 3-hydroxyacyl-CoA dehydrogenase / enoyl-CoA hydratase / 3-hydroxybutyryl-CoA epimerase: yfcX; 3-hydroxyacyl-CoA dehydrogenase / enoyl-CoA hydratase / 3-hydroxybutyryl-CoA epimerase / enoyl-CoA isomerase: fadB.

This pathway is Pinene, camphor and geraniol degradation - Shewanella benthica.
KEGG pathway sbk00907
Class: Metabolism > Metabolism of terpenoids and polyketides
